One subsystem of AGORA2 Flavonifractor plautii ERR1022420, a genome-scale metabolic model of Flavonifractor plautii ERR1022420, version 2.01: 137 reactions and 32 genes (part 2 of 2).

reaction | equation | compartment | EC | gene rule | PMID
anteisoheptadecanoyl-1-acylglycerol-3-phosphate O-acyltransferase | 1-anteisoheptadecanoyl-sn-glycerol 3-phosphate (14-methyl-hexadecanoyl, anteiso-C17) + fa12coa,Anteiso-C17:0 CoA Anteisoheptadecanoyl-CoA → CoA + 1,2-dianteisoheptadecanoyl-sn-glycerol 3-phosphate (14-methyl-hexadecanoyl, anteiso-C17) | cytosol | 2.3.1.51 | ERR1022420.contigs.RAST.CDS.2879 or ERR1022420.contigs.RAST.CDS.4029 | -
anteisoheptadecanoyl-phosphatidate cytidylyltransferase | CTP + H+ + 1,2-dianteisoheptadecanoyl-sn-glycerol 3-phosphate (14-methyl-hexadecanoyl, anteiso-C17) → CDP-1,2-dianteisoheptadecanoylglycerol (14-methyl-hexadecanoyl, anteiso-C17) + Diphosphate | cytosol | 2.7.7.41 | ERR1022420.contigs.RAST.CDS.4093 or ERR1022420.contigs.RAST.CDS.2826 | -
anteisoheptadecanoyl-CDPdiacylglycerolsn-glycerol-3-phosphate 3-phosphatidyltransferase | CDP-1,2-dianteisoheptadecanoylglycerol (14-methyl-hexadecanoyl, anteiso-C17) + Glycerol 3-phosphate → CMP + H+ + Phosphatidylglycerophosphate (14-methyl-hexadecanoyl, anteiso-C17) | cytosol | 2.7.8.5 | ERR1022420.contigs.RAST.CDS.1089 or ERR1022420.contigs.RAST.CDS.3810 or ERR1022420.contigs.RAST.CDS.1688 | -
anteisoheptadecanoyl-Phosphatidylglycerophosphate phosphohydrolase | H2O + Phosphatidylglycerophosphate (14-methyl-hexadecanoyl, anteiso-C17) → Phosphatidylglycerol (14-methyl-hexadecanoyl, anteiso-C17) + phosphate | cytosol | 3.1.3.27 | - | -
anteisoheptadecanoyl-CDPdiacylglycerol-serine O-phosphatidyltransferase | CDP-1,2-dianteisoheptadecanoylglycerol (14-methyl-hexadecanoyl, anteiso-C17) + L-serine → CMP + H+ + Phosphatidylserine (14-methyl-hexadecanoyl, anteiso-C17) | cytosol | 2.7.8.8 | - | -
anteisoheptadecanoyl-phosphatidylserine decarboxylase | H+ + Phosphatidylserine (14-methyl-hexadecanoyl, anteiso-C17) → CO2 + Phosphatidylethanolamine (14-methyl-hexadecanoyl, anteiso-C17) | cytosol | 4.1.1.65 | - | -
isotetradecanoyl-glycerol-3-phosphate O-acyltransferase | Glycerol 3-phosphate + H+ + fa1coa,Iso-C14:0 CoA Isotetradecanoyl-CoA → 1-isotetradecanoyl-sn-glycerol 3-phosphate (12-methyl-tridecanoyl, iso-C14) + CoA | cytosol | 2.3.1.15 | (ERR1022420.contigs.RAST.CDS.498 or ERR1022420.contigs.RAST.CDS.5193) and (ERR1022420.contigs.RAST.CDS.4067 or ERR1022420.contigs.RAST.CDS.1003 or ERR1022420.contigs.RAST.CDS.7054) | -
isotetradecanoyl-1-acylglycerol-3-phosphate O-acyltransferase | 1-isotetradecanoyl-sn-glycerol 3-phosphate (12-methyl-tridecanoyl, iso-C14) + fa1coa,Iso-C14:0 CoA Isotetradecanoyl-CoA → CoA + H+ + 1,2-diisotetradecanoyl-sn-glycerol 3-phosphate (12-methyl-tridecanoyl, iso-C14) | cytosol | 2.3.1.51 | ERR1022420.contigs.RAST.CDS.2879 or ERR1022420.contigs.RAST.CDS.4029 | -
isotetradecanoyl-phosphatidate cytidylyltransferase | CTP + H+ + 1,2-diisotetradecanoyl-sn-glycerol 3-phosphate (12-methyl-tridecanoyl, iso-C14) → CDP-1,2-diisotetradecanoylglycerol (12-methyl-tridecanoyl, iso-C14) + Diphosphate | cytosol | 2.7.7.41 | ERR1022420.contigs.RAST.CDS.2826 or ERR1022420.contigs.RAST.CDS.4093 | -
isotetradecanoyl-CDPdiacylglycerolsn-glycerol-3-phosphate 3-phosphatidyltransferase | CDP-1,2-diisotetradecanoylglycerol (12-methyl-tridecanoyl, iso-C14) + Glycerol 3-phosphate → CMP + H+ + Phosphatidylglycerophosphate (12-methyltridecanoyl, iso-C14) | cytosol | 2.7.8.5 | ERR1022420.contigs.RAST.CDS.1688 or ERR1022420.contigs.RAST.CDS.3810 or ERR1022420.contigs.RAST.CDS.1089 | -
isopentadecanoyl-glycerol-3-phosphate O-acyltransferase | Glycerol 3-phosphate + H+ + fa3coa,Iso-C15:0 CoA Isopentadecanoyl-CoA → 1-isopentadecanoyl-sn-glycerol 3-phosphate (13-methyl-tetradecanoyl, iso-C15) + CoA | cytosol | 2.3.1.15 | (ERR1022420.contigs.RAST.CDS.498 or ERR1022420.contigs.RAST.CDS.5193) and (ERR1022420.contigs.RAST.CDS.7054 or ERR1022420.contigs.RAST.CDS.1003 or ERR1022420.contigs.RAST.CDS.4067) | -
isopentadecanoyl-1-acylglycerol-3-phosphate O-acyltransferase | 1-isopentadecanoyl-sn-glycerol 3-phosphate (13-methyl-tetradecanoyl, iso-C15) + fa3coa,Iso-C15:0 CoA Isopentadecanoyl-CoA → CoA + H+ + 1,2-diisopentadecanoyl-sn-glycerol 3-phosphate (13-methyl-tetradecanoyl, iso-C15) | cytosol | 2.3.1.51 | ERR1022420.contigs.RAST.CDS.4029 or ERR1022420.contigs.RAST.CDS.2879 | -
isopentadecanoyl-phosphatidate cytidylyltransferase | CTP + H+ + 1,2-diisopentadecanoyl-sn-glycerol 3-phosphate (13-methyl-tetradecanoyl, iso-C15) → CDP-1,2-diisopentadecanoylglycerol (13-methyl-tetradecanoyl, iso-C15) + Diphosphate | cytosol | 2.7.7.41 | ERR1022420.contigs.RAST.CDS.2826 or ERR1022420.contigs.RAST.CDS.4093 | -
isopentadecanoyl-CDPdiacylglycerolsn-glycerol-3-phosphate 3-phosphatidyltransferase | CDP-1,2-diisopentadecanoylglycerol (13-methyl-tetradecanoyl, iso-C15) + Glycerol 3-phosphate → CMP + H+ + Phosphatidylglycerophosphate (13-methyltetradecanoyl, iso-C15) | cytosol | 2.7.8.5 | ERR1022420.contigs.RAST.CDS.1688 or ERR1022420.contigs.RAST.CDS.3810 or ERR1022420.contigs.RAST.CDS.1089 | -
isohexadecanoyl-glycerol-3-phosphate O-acyltransferase | Glycerol 3-phosphate + H+ + fa6coa,Iso-C16:0 CoA Isohexadecanoyl-CoA → 1-isohexadecanoyl-sn-glycerol 3-phosphate (14-methyl-pentadecanoyl, iso-C16) + CoA | cytosol | 2.3.1.15 | (ERR1022420.contigs.RAST.CDS.498 or ERR1022420.contigs.RAST.CDS.5193) and (ERR1022420.contigs.RAST.CDS.7054 or ERR1022420.contigs.RAST.CDS.1003 or ERR1022420.contigs.RAST.CDS.4067) | -
isohexadecanoyl-1-acylglycerol-3-phosphate O-acyltransferase | 1-isohexadecanoyl-sn-glycerol 3-phosphate (14-methyl-pentadecanoyl, iso-C16) + fa6coa,Iso-C16:0 CoA Isohexadecanoyl-CoA → CoA + H+ + 1,2-diisohexadecanoyl-sn-glycerol 3-phosphate (14-methyl-pentadecanoyl, iso-C16) | cytosol | 2.3.1.51 | ERR1022420.contigs.RAST.CDS.4029 or ERR1022420.contigs.RAST.CDS.2879 | -
isohexadecanoyl-phosphatidate cytidylyltransferase | CTP + H+ + 1,2-diisohexadecanoyl-sn-glycerol 3-phosphate (14-methyl-pentadecanoyl, iso-C16) → CDP-1,2-diisohexadecanoylglycerol (14-methyl-pentadecanoyl, iso-C16) + Diphosphate | cytosol | 2.7.7.41 | ERR1022420.contigs.RAST.CDS.4093 or ERR1022420.contigs.RAST.CDS.2826 | -
isohexadecanoyl-CDPdiacylglycerolsn-glycerol-3-phosphate 3-phosphatidyltransferase | CDP-1,2-diisohexadecanoylglycerol (14-methyl-pentadecanoyl, iso-C16) + Glycerol 3-phosphate → CMP + H+ + Phosphatidylglycerophosphate (14-methylpentadecanoyl, iso-C16) | cytosol | 2.7.8.5 | ERR1022420.contigs.RAST.CDS.1089 or ERR1022420.contigs.RAST.CDS.3810 or ERR1022420.contigs.RAST.CDS.1688 | -
isoheptadecanoyl-glycerol-3-phosphate O-acyltransferase | Glycerol 3-phosphate + fa11coa, Iso-C17:0 CoA Isoheptadecanoyl-CoA → 1-isoheptadecanoyl-sn-glycerol 3-phosphate (15-methyl-hexadecanoyl, iso-C17) + CoA | cytosol | 2.3.1.15 | (ERR1022420.contigs.RAST.CDS.4067 or ERR1022420.contigs.RAST.CDS.7054 or ERR1022420.contigs.RAST.CDS.1003) and (ERR1022420.contigs.RAST.CDS.5193 or ERR1022420.contigs.RAST.CDS.498) | -
isoheptadecanoyl-1-acylglycerol-3-phosphate O-acyltransferase | 1-isoheptadecanoyl-sn-glycerol 3-phosphate (15-methyl-hexadecanoyl, iso-C17) + fa11coa, Iso-C17:0 CoA Isoheptadecanoyl-CoA → CoA + 1,2-diisoheptadecanoyl-sn-glycerol 3-phosphate (15-methyl-hexadecanoyl, iso-C17) | cytosol | 2.3.1.51 | ERR1022420.contigs.RAST.CDS.4029 or ERR1022420.contigs.RAST.CDS.2879 | -
isoheptadecanoyl-phosphatidate cytidylyltransferase | CTP + H+ + 1,2-diisoheptadecanoyl-sn-glycerol 3-phosphate (15-methyl-hexadecanoyl, iso-C17) → CDP-1,2-diisoheptadecanoylglycerol (15-methyl-hexadecanoyl, iso-C17) + Diphosphate | cytosol | 2.7.7.41 | ERR1022420.contigs.RAST.CDS.4093 or ERR1022420.contigs.RAST.CDS.2826 | -
isoheptadecanoyl-CDPdiacylglycerolsn-glycerol-3-phosphate 3-phosphatidyltransferase | CDP-1,2-diisoheptadecanoylglycerol (15-methyl-hexadecanoyl, iso-C17) + Glycerol 3-phosphate → CMP + H+ + Phosphatidylglycerophosphate (15-methyl-hexadecanoyl, iso-C17) | cytosol | 2.7.8.5 | ERR1022420.contigs.RAST.CDS.3810 or ERR1022420.contigs.RAST.CDS.1089 or ERR1022420.contigs.RAST.CDS.1688 | -
isoheptadecanoyl-Phosphatidylglycerophosphate phosphohydrolase | H2O + Phosphatidylglycerophosphate (15-methyl-hexadecanoyl, iso-C17) → Phosphatidylglycerol (15-methyl-hexadecanoyl, iso-C17) + phosphate | cytosol | 3.1.3.27 | - | -
isoheptadecanoyl-CDPdiacylglycerol-serine O-phosphatidyltransferase | CDP-1,2-diisoheptadecanoylglycerol (15-methyl-hexadecanoyl, iso-C17) + L-serine → CMP + H+ + Phosphatidylserine (15-methyl-hexadecanoyl, iso-C17) | cytosol | 2.7.8.8 | - | -
isoheptadecanoyl-phosphatidylserine decarboxylase | H+ + Phosphatidylserine (15-methyl-hexadecanoyl, iso-C17) → CO2 + Phosphatidylethanolamine (15-methyl-hexadecanoyl, iso-C17) | cytosol | 4.1.1.65 | - | -
glycerol-3-phosphate cytidylyltransferase | CTP + Glycerol 3-phosphate + H+ → CDPglycerol + Diphosphate | cytosol | 2.7.7.39 | - | -
Glycerol-3-Phosphate Dehydrogenase (NAD) | Glycerol 3-phosphate + NAD+ ⇌ Dihydroxyacetone phosphate + H+ + NADH | cytosol | 1.1.1.94 | ERR1022420.contigs.RAST.CDS.7053 or ERR1022420.contigs.RAST.CDS.4066 | -
Alkaline Phosphatase | Dihydroxyacetone phosphate + H2O → glycerone + phosphate | cytosol | 3.1.3.1 | ERR1022420.contigs.RAST.CDS.3890 or ERR1022420.contigs.RAST.CDS.7656 or ERR1022420.contigs.RAST.CDS.4887 or ERR1022420.contigs.RAST.CDS.6011 | -
glycerol-3-phosphate dehydrogenase (NADP) | Glycerol 3-phosphate + NADP+ → Dihydroxyacetone phosphate + H+ + NADPH | cytosol | 1.1.1.94 | ERR1022420.contigs.RAST.CDS.7053 or ERR1022420.contigs.RAST.CDS.4066 | -
Phosphatidylserine syntase (n-C18:0) | CDP-1,2-dioctadecanoylglycerol + L-serine → CMP + H+ + phosphatidylserine (dioctadecanoyl, n-C18:0) | cytosol | 2.7.8.8 | - | -
Phosphatidylserine decarboxylase (n-C18:0) | H+ + phosphatidylserine (dioctadecanoyl, n-C18:0) → CO2 + phosphatidylethanolamine (dioctadecanoyl, n-C18:0) | cytosol | 4.1.1.65 | - | -
anteisopentadecanoyl-UDP-glucosyltransferase (monoglucosyl) | 1,2-Dianteisopentadecanoyl-sn-glycerol + UDPglucose ⇌ H+ + Monoglucosyl-1,2 dianteisopentadecanoylglycerol + UDP | cytosol | - | ERR1022420.contigs.RAST.CDS.550 or ERR1022420.contigs.RAST.CDS.5246 | -
anteisopentadecanoyl-UDP-glucosyltransferase (diglucosyl) | Monoglucosyl-1,2 dianteisopentadecanoylglycerol + UDPglucose ⇌ Diglucosyl-1,2 dianteisopentadecanoylglycerol + H+ + UDP | cytosol | - | ERR1022420.contigs.RAST.CDS.550 or ERR1022420.contigs.RAST.CDS.5246 | -
Lysophospholipase L1 (2-acylglycerophosphoethanolamine, n-C12:0) | 1-Acyl-sn-glycero-3-phosphoethanolamine (n-C12:0) + H2O → laurate + sn-Glycero-3-phosphoethanolamine + H+ | cytosol | 3.1.1.5 | ERR1022420.contigs.RAST.CDS.3345 or ERR1022420.contigs.RAST.CDS.365 | -
Lysophospholipase L1 (2-acylglycerophosphoethanolamine, n-C14:0) | 1-Acyl-sn-glycero-3-phosphoethanolamine (n-C14:0) + H2O → sn-Glycero-3-phosphoethanolamine + H+ + tetradecanoate (n-C14:0) | cytosol | 3.1.1.5 | ERR1022420.contigs.RAST.CDS.365 or ERR1022420.contigs.RAST.CDS.3345 | -
Lysophospholipase L1 (2-acylglycerophosphoethanolamine, n-C14:1) | 1-Acyl-sn-glycero-3-phosphoethanolamine (n-C14:1) + H2O → sn-Glycero-3-phosphoethanolamine + H+ + tetradecenoate (n-C14:1) | cytosol | 3.1.1.5 | ERR1022420.contigs.RAST.CDS.365 or ERR1022420.contigs.RAST.CDS.3345 | -
Lysophospholipase L1 (2-acylglycerophosphoethanolamine, n-C16:0) | 1-Acyl-sn-glycero-3-phosphoethanolamine (n-C16:0) + H2O → sn-Glycero-3-phosphoethanolamine + H+ + Hexadecanoate (n-C16:0) | cytosol | 3.1.1.5 | ERR1022420.contigs.RAST.CDS.3345 or ERR1022420.contigs.RAST.CDS.365 | -
Lysophospholipase L1 (2-acylglycerophosphoethanolamine, n-C16:1) | 1-Acyl-sn-glycero-3-phosphoethanolamine (n-C16:1) + H2O → sn-Glycero-3-phosphoethanolamine + H+ + Hexadecenoate (n-C16:1) | cytosol | 3.1.1.5 | ERR1022420.contigs.RAST.CDS.365 or ERR1022420.contigs.RAST.CDS.3345 | -
Lysophospholipase L1 (2-acylglycerophosphoethanolamine, n-C18:0) | 1-Acyl-sn-glycero-3-phosphoethanolamine (n-C18:0) + H2O → sn-Glycero-3-phosphoethanolamine + H+ + octadecanoate (n-C18:0) | cytosol | 3.1.1.5 | ERR1022420.contigs.RAST.CDS.365 or ERR1022420.contigs.RAST.CDS.3345 | -
Lysophospholipase L1 (2-acylglycerophosphoethanolamine, n-C18:1) | 1-Acyl-sn-glycero-3-phosphoethanolamine (n-C18:1) + H2O → sn-Glycero-3-phosphoethanolamine + H+ + octadecenoate (n-C18:1) | cytosol | 3.1.1.5 | ERR1022420.contigs.RAST.CDS.365 or ERR1022420.contigs.RAST.CDS.3345 | -
Lysophospholipase L1 (2-acylglycerophosphoglycerol, n-C12:0) | 1-Acyl-sn-glycero-3-phosphoglycerol (n-C12:0) + H2O → laurate + Glycerophosphoglycerol + H+ | cytosol | 3.1.1.5 | ERR1022420.contigs.RAST.CDS.3345 or ERR1022420.contigs.RAST.CDS.365 | -
Lysophospholipase L1 (2-acylglycerophosphoglycerol, n-C14:0) | 1-Acyl-sn-glycero-3-phosphoglycerol (n-C14:0) + H2O → Glycerophosphoglycerol + H+ + tetradecanoate (n-C14:0) | cytosol | 3.1.1.5 | ERR1022420.contigs.RAST.CDS.3345 or ERR1022420.contigs.RAST.CDS.365 | -
Lysophospholipase L1 (2-acylglycerophosphoglycerol, n-C14:1) | 1-Acyl-sn-glycero-3-phosphoglycerol (n-C14:1) + H2O → Glycerophosphoglycerol + H+ + tetradecenoate (n-C14:1) | cytosol | 3.1.1.5 | ERR1022420.contigs.RAST.CDS.3345 or ERR1022420.contigs.RAST.CDS.365 | -
Lysophospholipase L1 (2-acylglycerophosphoglycerol, n-C16:0) | 1-Acyl-sn-glycero-3-phosphoglycerol (n-C16:0) + H2O → Glycerophosphoglycerol + H+ + Hexadecanoate (n-C16:0) | cytosol | 3.1.1.5 | ERR1022420.contigs.RAST.CDS.365 or ERR1022420.contigs.RAST.CDS.3345 | -
Lysophospholipase L1 (2-acylglycerophosphoglycerol, n-C16:1) | 1-Acyl-sn-glycero-3-phosphoglycerol (n-C16:1) + H2O → Glycerophosphoglycerol + H+ + Hexadecenoate (n-C16:1) | cytosol | 3.1.1.5 | ERR1022420.contigs.RAST.CDS.3345 or ERR1022420.contigs.RAST.CDS.365 | -
Lysophospholipase L1 (2-acylglycerophosphoglycerol, n-C18:0) | 1-Acyl-sn-glycero-3-phosphoglycerol (n-C18:0) + H2O → Glycerophosphoglycerol + H+ + octadecanoate (n-C18:0) | cytosol | 3.1.1.5 | ERR1022420.contigs.RAST.CDS.3345 or ERR1022420.contigs.RAST.CDS.365 | -
Lysophospholipase L1 (2-acylglycerophosphoglycerol, n-C18:1) | 1-Acyl-sn-glycero-3-phosphoglycerol (n-C18:1) + H2O → Glycerophosphoglycerol + H+ + octadecenoate (n-C18:1) | cytosol | 3.1.1.5 | ERR1022420.contigs.RAST.CDS.3345 or ERR1022420.contigs.RAST.CDS.365 | -
Lysophospholipase L2 (2-acylglycerophosphotidate, n-C12:0) | 2-dodecanoyl-sn-glycerol 3-phosphate + H2O → laurate + Glycerol 3-phosphate + 2 H+ | cytosol | 3.1.1.5 | ERR1022420.contigs.RAST.CDS.3345 or ERR1022420.contigs.RAST.CDS.365 | -
Lysophospholipase L2 (2-acylglycerophosphotidate, n-C14:0) | 2-tetradecanoyl-sn-glycerol 3-phosphate + H2O → Glycerol 3-phosphate + 2 H+ + tetradecanoate (n-C14:0) | cytosol | 3.1.1.5 | ERR1022420.contigs.RAST.CDS.365 or ERR1022420.contigs.RAST.CDS.3345 | -
Lysophospholipase L2 (2-acylglycerophosphotidate, n-C14:1) | 2-tetradec-7-enoyl-sn-glycerol 3-phosphate + H2O → Glycerol 3-phosphate + 2 H+ + tetradecenoate (n-C14:1) | cytosol | 3.1.1.5 | ERR1022420.contigs.RAST.CDS.3345 or ERR1022420.contigs.RAST.CDS.365 | -
Lysophospholipase L2 (2-acylglycerophosphotidate, n-C16:0) | 2-hexadecanoyl-sn-glycerol 3-phosphate + H2O → Glycerol 3-phosphate + 2 H+ + Hexadecanoate (n-C16:0) | cytosol | 3.1.1.5 | ERR1022420.contigs.RAST.CDS.3345 or ERR1022420.contigs.RAST.CDS.365 | -
Lysophospholipase L2 (2-acylglycerophosphotidate, n-C16:1) | 2-hexadec-9-enoyl-sn-glycerol 3-phosphate + H2O → Glycerol 3-phosphate + 2 H+ + Hexadecenoate (n-C16:1) | cytosol | 3.1.1.5 | ERR1022420.contigs.RAST.CDS.365 or ERR1022420.contigs.RAST.CDS.3345 | -
Lysophospholipase L2 (2-acylglycerophosphotidate, n-C18:0) | 2-octadecanoyl-sn-glycerol 3-phosphate + H2O → Glycerol 3-phosphate + 2 H+ + octadecanoate (n-C18:0) | cytosol | 3.1.1.5 | ERR1022420.contigs.RAST.CDS.3345 or ERR1022420.contigs.RAST.CDS.365 | -
Lysophospholipase L2 (2-acylglycerophosphotidate, n-C18:1) | 2-octadec-11-enoyl-sn-glycerol 3-phosphate + H2O → Glycerol 3-phosphate + 2 H+ + octadecenoate (n-C18:1) | cytosol | 3.1.1.5 | ERR1022420.contigs.RAST.CDS.365 or ERR1022420.contigs.RAST.CDS.3345 | -
Lysophospholipase L2 (2-acylglycerophosphoethanolamine, n-C12:0) | 2-Acyl-sn-glycero-3-phosphoethanolamine (n-C12:0) + H2O → laurate + sn-Glycero-3-phosphoethanolamine + H+ | cytosol | 3.1.1.5 | ERR1022420.contigs.RAST.CDS.3345 or ERR1022420.contigs.RAST.CDS.365 | -
Lysophospholipase L2 (2-acylglycerophosphoethanolamine, n-C14:0) | 2-Acyl-sn-glycero-3-phosphoethanolamine (n-C14:0) + H2O → sn-Glycero-3-phosphoethanolamine + H+ + tetradecanoate (n-C14:0) | cytosol | 3.1.1.5 | ERR1022420.contigs.RAST.CDS.365 or ERR1022420.contigs.RAST.CDS.3345 | -
Lysophospholipase L2 (2-acylglycerophosphoethanolamine, n-C14:1) | 2-Acyl-sn-glycero-3-phosphoethanolamine (n-C14:1) + H2O → sn-Glycero-3-phosphoethanolamine + H+ + tetradecenoate (n-C14:1) | cytosol | 3.1.1.5 | ERR1022420.contigs.RAST.CDS.365 or ERR1022420.contigs.RAST.CDS.3345 | -
Lysophospholipase L2 (2-acylglycerophosphoethanolamine, n-C16:0) | 2-Acyl-sn-glycero-3-phosphoethanolamine (n-C16:0) + H2O → sn-Glycero-3-phosphoethanolamine + H+ + Hexadecanoate (n-C16:0) | cytosol | 3.1.1.5 | ERR1022420.contigs.RAST.CDS.3345 or ERR1022420.contigs.RAST.CDS.365 | -
Lysophospholipase L2 (2-acylglycerophosphoethanolamine, n-C16:1) | 2-Acyl-sn-glycero-3-phosphoethanolamine (n-C16:1) + H2O → sn-Glycero-3-phosphoethanolamine + H+ + Hexadecenoate (n-C16:1) | cytosol | 3.1.1.5 | ERR1022420.contigs.RAST.CDS.365 or ERR1022420.contigs.RAST.CDS.3345 | -
Lysophospholipase L2 (2-acylglycerophosphoethanolamine, n-C18:0) | 2-Acyl-sn-glycero-3-phosphoethanolamine (n-C18:0) + H2O → sn-Glycero-3-phosphoethanolamine + H+ + octadecanoate (n-C18:0) | cytosol | 3.1.1.5 | ERR1022420.contigs.RAST.CDS.3345 or ERR1022420.contigs.RAST.CDS.365 | -
Lysophospholipase L2 (2-acylglycerophosphoethanolamine, n-C18:1) | 2-Acyl-sn-glycero-3-phosphoethanolamine (n-C18:1) + H2O → sn-Glycero-3-phosphoethanolamine + H+ + octadecenoate (n-C18:1) | cytosol | 3.1.1.5 | ERR1022420.contigs.RAST.CDS.365 or ERR1022420.contigs.RAST.CDS.3345 | -
Lysophospholipase L2 (2-acylglycerophosphoglycerol, n-C12:0) | 2-Acyl-sn-glycero-3-phosphoglycerol (n-C12:0) + H2O → laurate + Glycerophosphoglycerol + H+ | cytosol | 3.1.1.5 | ERR1022420.contigs.RAST.CDS.365 or ERR1022420.contigs.RAST.CDS.3345 | -
Lysophospholipase L2 (2-acylglycerophosphoglycerol, n-C14:0) | 2-Acyl-sn-glycero-3-phosphoglycerol (n-C14:0) + H2O → Glycerophosphoglycerol + H+ + tetradecanoate (n-C14:0) | cytosol | 3.1.1.5 | ERR1022420.contigs.RAST.CDS.3345 or ERR1022420.contigs.RAST.CDS.365 | -
Lysophospholipase L2 (2-acylglycerophosphoglycerol, n-C14:1) | 2-Acyl-sn-glycero-3-phosphoglycerol (n-C14:1) + H2O → Glycerophosphoglycerol + H+ + tetradecenoate (n-C14:1) | cytosol | 3.1.1.5 | ERR1022420.contigs.RAST.CDS.3345 or ERR1022420.contigs.RAST.CDS.365 | -
Lysophospholipase L2 (2-acylglycerophosphoglycerol, n-C16:0) | 2-Acyl-sn-glycero-3-phosphoglycerol (n-C16:0) + H2O → Glycerophosphoglycerol + H+ + Hexadecanoate (n-C16:0) | cytosol | 3.1.1.5 | ERR1022420.contigs.RAST.CDS.3345 or ERR1022420.contigs.RAST.CDS.365 | -
Lysophospholipase L2 (2-acylglycerophosphoglycerol, n-C16:1) | 2-Acyl-sn-glycero-3-phosphoglycerol (n-C16:1) + H2O → Glycerophosphoglycerol + H+ + Hexadecenoate (n-C16:1) | cytosol | 3.1.1.5 | ERR1022420.contigs.RAST.CDS.3345 or ERR1022420.contigs.RAST.CDS.365 | -
Lysophospholipase L2 (2-acylglycerophosphoglycerol, n-C18:0) | 2-Acyl-sn-glycero-3-phosphoglycerol (n-C18:0) + H2O → Glycerophosphoglycerol + H+ + octadecanoate (n-C18:0) | cytosol | 3.1.1.5 | ERR1022420.contigs.RAST.CDS.3345 or ERR1022420.contigs.RAST.CDS.365 | -
Lysophospholipase L2 (2-acylglycerophosphoglycerol, n-C18:1) | 2-Acyl-sn-glycero-3-phosphoglycerol (n-C18:1) + H2O → Glycerophosphoglycerol + H+ + octadecenoate (n-C18:1) | cytosol | 3.1.1.5 | ERR1022420.contigs.RAST.CDS.365 or ERR1022420.contigs.RAST.CDS.3345 | -

Subsystem: Glycerophospholipid metabolism